Pentose phosphate pathway in Plasmodium reichenowi

Class: Carbohydrate degradation. Proteins placed by automatic annotation (unreviewed entries).

Sub-pathway: D-ribose 5-phosphate from D-ribulose 5-phosphate (non-oxidative stage)
Step 1 of 1: ribose-5-phosphate isomerase (EC 5.3.1.6). Genes: PRCDC_0513700 (A0A060RPE1)
  aldehydo-D-ribose 5-phosphate = D-ribulose 5-phosphate [RHEA:14657]

Sub-pathway: D-ribulose 5-phosphate from D-glucose 6-phosphate (oxidative stage)
Step 3 of 3: phosphogluconate dehydrogenase (NADP(+)-dependent, decarboxylating) (EC 1.1.1.44). Genes: PRCDC_1454000 (A0A060S5D8)
  6-phospho-D-gluconate + NADP(+) = D-ribulose 5-phosphate + CO2 + NADPH [RHEA:10116]
